L-tryptophan degradation via kynurenine pathway in Mesocricetus auratus

Class: Amino-acid degradation. Proteins placed by automatic annotation (unreviewed entries).

Sub-pathway: L-kynurenine from L-tryptophan
Step 1 of 2: tryptophan 2,3-dioxygenase (EC 1.13.11.11). Genes: Tdo2 (A0A1U7QCK4)
  L-tryptophan + O2 = N-formyl-L-kynurenine [RHEA:24536]
Step 2 of 2: arylformamidase (EC 3.5.1.9). Genes: Afmid (A0A1U7QP82)
  N-formyl-L-kynurenine + H2O = L-kynurenine + formate + H(+) [RHEA:13009]
